Glutamate metabolism in Anaerococcus prevotii ACS 065 V Col13
Subsystem of AGORA2 Anaerococcus prevotii ACS 065 V Col13, a genome-scale metabolic model of Anaerococcus prevotii ACS 065 V Col13, version 2.01. It holds 6 reactions and 7 genes.

reaction | equation | compartment | EC | gene rule | PMID
GLUN: glutaminase | L-glutamine + H2O => L-glutamate + Ammonium | cytosol | 1.4.1.13, 1.4.7.1, 3.5.1.2, 3.5.1.38, 4.3.3.6, 6.3.4.2, 6.3.5.2, 6.3.5.4, 6.3.5.5 | 879305.3.112.peg | -
G1PT: ATP:L-glutamate 1-phosphotransferase | ATP + L-glutamate + H+ <=> ADP + L-Glutamyl 1-phosphate | cytosol | - | HMPREF9290_RS02970 or WP_004834248.1 | -
GLUDxi: glutamate dehydrogenase (NAD) | L-glutamate + H2O + NAD+ => 2-Oxoglutarate + H+ + NADH + Ammonium | cytosol | 1.4.1.4 | 879305.3.900_6.peg | -
GLUDy: glutamate dehydrogenase (NADP) | L-glutamate + H2O + NADP+ <=> 2-Oxoglutarate + H+ + NADPH + Ammonium | cytosol | 1.4.1.4 | 879305.3.900_2.peg | -
GLUSx: glutamate synthase (NADH2) | 2-Oxoglutarate + L-glutamine + H+ + NADH => 2 L-glutamate + NAD+ | cytosol | 1.4.1.13 | 879305.3.7_2.peg | -
GLUR: glutamate racemase | D-Glutamate <=> L-glutamate | cytosol | 5.1.1.3 | 879305.3.54.peg | -

Genes: HMPREF9290_RS02970, WP_004834248.1, 879305.3.900_6.peg, 879305.3.900_2.peg, 879305.3.112.peg, 879305.3.54.peg, 879305.3.7_2.peg